Organism: Paenibacillus wynnii. Proteins placed by automatic annotation (unreviewed entries).

Sub-pathway: L-leucine from 3-methyl-2-oxobutanoate
Step 1 of 4: 2-isopropylmalate synthase (EC 2.3.3.13). Genes: leuA (PWYN_05920, A0A098M8Q7)
  3-methyl-2-oxobutanoate + acetyl-CoA + H2O = (2S)-2-isopropylmalate + CoA + H(+) [RHEA:21524]
Step 2 of 4: 3-isopropylmalate dehydratase (EC 4.2.1.33). Genes: leuC (PWYN_24725, A0A098M5C5), leuD (PWYN_24720, A0A098M6U9)
  (2R,3S)-3-isopropylmalate = (2S)-2-isopropylmalate [RHEA:32287]
Step 3 of 4: 3-isopropylmalate dehydrogenase (EC 1.1.1.85). Genes: leuB (PWYN_05880, A0A098M8Q2)
  (2R,3S)-3-isopropylmalate + NAD(+) = 4-methyl-2-oxopentanoate + CO2 + NADH [RHEA:32271]
Step 4 of 4: branched-chain-amino-acid transaminase (EC 2.6.1.42). Genes: ilvE (PWYN_27560, A0A098M9R4)
  L-isoleucine + 2-oxoglutarate = (S)-3-methyl-2-oxopentanoate + L-glutamate [RHEA:24801]
  L-valine + 2-oxoglutarate = 3-methyl-2-oxobutanoate + L-glutamate [RHEA:24813]
  L-leucine + 2-oxoglutarate = 4-methyl-2-oxopentanoate + L-glutamate [RHEA:18321]

Not placed at a step:
Other members. Genes: PWYN_07195 (A0A098MC78)

Pathway: L-leucine biosynthesis (amino-acid biosynthesis) in Paenibacillus wynnii.
